Spipo4G0054600 targets
Spirodela polyrhiza, PlantRegMap

Method: promoter scan with the factor's binding motif, no further support

Genes with the motif in their promoter (82):
Spipo0G0023700, Spipo0G0043000, Spipo0G0129900, Spipo0G0133200, Spipo0G0142700, Spipo0G0146100, Spipo0G0153600, Spipo10G0014800, Spipo10G0022600, Spipo10G0024300, Spipo10G0025100, Spipo11G0032000, Spipo11G0056300, Spipo11G0058200, Spipo12G0023800, Spipo12G0039800, Spipo12G0048100, Spipo12G0048700, Spipo13G0020400, Spipo13G0021600, Spipo13G0021700, Spipo13G0031600, Spipo13G0053400, Spipo14G0012800, Spipo14G0021300,
Spipo14G0039500, Spipo14G0059300, Spipo15G0039700, Spipo16G0009800, Spipo16G0027300, Spipo16G0042500, Spipo16G0042600, Spipo16G0052500, Spipo17G0023100, Spipo17G0048200, Spipo18G0006200, Spipo18G0019300, Spipo18G0019400, Spipo18G0023700, Spipo19G0015700, Spipo19G0027900, Spipo19G0033300, Spipo1G0006600, Spipo1G0006700, Spipo1G0017500, Spipo1G0114400, Spipo20G0025000, Spipo22G0024800, Spipo23G0006300, Spipo23G0029400,
Spipo23G0034600, Spipo24G0023000, Spipo25G0013200, Spipo25G0019300, Spipo28G0007000, Spipo28G0025000, Spipo29G0014900, Spipo2G0021200, Spipo2G0037100, Spipo2G0037200, Spipo30G0012000, Spipo32G0012000, Spipo3G0009100, Spipo3G0044900, Spipo3G0064500, Spipo4G0050300, Spipo4G0060600, Spipo4G0069900, Spipo5G0022600, Spipo5G0037100, Spipo6G0021700, Spipo6G0041400, Spipo6G0049100, Spipo6G0050400, Spipo6G0061400,
Spipo7G0032600, Spipo8G0027500, Spipo8G0049400, Spipo8G0060300, Spipo9G0006500, Spipo9G0020600, Spipo9G0021500
